Tyrosine metabolism - Haloferax larsenii
KEGG pathway hls00350
Organism: Haloferax larsenii (Prokaryotes > Archaea > Methanobacteriota > Haloferax)
Derived from the reference map by orthology, which does not show that the pathway is active here.
Class: Metabolism > Amino acid metabolism

Reactions
* L-Tyrosine <=> 3-(4-Hydroxyphenyl)pyruvate. L-Tyrosine + 2-Oxoglutarate <=> 3-(4-Hydroxyphenyl)pyruvate + L-Glutamate (R00734, EC 2.6.1.1, 2.6.1.9). Catalysed by aspartate aminotransferase: KU306_09470, KU306_13070, KU306_16230; histidinol-phosphate aminotransferase: hisC (KU306_11225).
* L-Tyrosine => Tyramine. L-Tyrosine <=> Tyramine + CO2 (R00736, EC 4.1.1.25). Catalysed by tyrosine decarboxylase / aspartate 1-decarboxylase: mfnA (KU306_08615).
* Succinate semialdehyde => Succinate. Succinate semialdehyde + NAD+ + H2O <=> Succinate + NADH + H+ (R00713, EC 1.2.1.16). Catalysed by succinate-semialdehyde dehydrogenase / glutarate-semialdehyde dehydrogenase: KU306_03880, KU306_15575.
* Succinate semialdehyde => Succinate. Succinate semialdehyde + NADP+ + H2O <=> Succinate + NADPH + H+ (R00714, EC 1.2.1.16, 1.2.1.79). Catalysed by succinate-semialdehyde dehydrogenase / glutarate-semialdehyde dehydrogenase: KU306_03880, KU306_15575.
